One subsystem of Gut microbiome atlas model msp_1727, a genome-scale metabolic model of unclassified Alistipes (metagenomic species pangenome msp_1727): 12 reactions.
The model file names no subsystems; reactions are grouped by the subsystem or pathway that their identifiers have in BiGG, VMH, KEGG or MetaCyc, so a group may be only a fragment of its pathway.

1. 2-Dehydro-3-deoxy-D-octonate-8-phosphate, EC 2.5.1.55, 4.1.2.16
   H2O + Phosphoenolpyruvate + D-Arabinose5-phosphate -> Phosphate + H+ + 3-Deoxy-D-manno-octulosonate8-phosphate  (cytosol)

2. 3-Deoxy-D-manno-octulosonate-8-phosphate 8-phosphohydrolase, EC 3.1.3.45
   H2O + 3-Deoxy-D-manno-octulosonate8-phosphate -> Phosphate + H+ + KDO  (cytosol)

3. CTP:3-deoxy-D-manno-octulosonate cytidylyltransferase, EC 2.7.7.38
   CTP + KDO -> PPi + CMP-KDO  (cytosol)

4. 3-deoxy-D-manno-octulosonic acid transferase, EC 2.-.-.-
   CMP-KDO + Lipid IV(A) <-> CMP + KDO-lipid IV(A)  (cytosol)

5. 3-deoxy-D-manno-octulosonic acid transferase, EC 2.-.-.-
   CMP-KDO + KDO-lipid IV(A) <-> CMP + kdo2-lipid iva  (cytosol)

6. Endotoxin Synthesis (lauroyl transferase), EC 2.3.1.-
   kdo2-lipid iva + Dodecanoyl-ACP -> Lauroyl-KDO2-lipid IV(A) + ACP  (cytosol)

7. (R)-3-Hydroxytetradecanoly-[acyl-carrier-protein]:UDP-N-acetyl-, EC 2.3.1.129
   UDP-N-acetylglucosamine + HMA -> UDP-3-O-(beta-hydroxymyristoyl)-N-acetylglucosamine + ACP  (cytosol)

8. UDP-3-O-acetylglucosamine deacetylase, EC 3.5.1.-
   H2O + UDP-3-O-(beta-hydroxymyristoyl)-N-acetylglucosamine -> Acetate + UDP-3-O-(beta-hydroxymyristoyl)-D-glucosamine  (cytosol)

9. UDP-3-O-(3-hydroxymyristoyl)glucosamine acyltransferase, EC 2.3.1.-
   UDP-3-O-(beta-hydroxymyristoyl)-D-glucosamine + HMA -> H+ + UDP-2,3-bis(3-hydroxytetradecanoyl)glucosamine + ACP  (cytosol)

10. UDP-2,3-bis(3-hydroxytetradecanoyl)glucosamine diphosphatase, EC 3.6.1.-
   H2O + UDP-2,3-bis(3-hydroxytetradecanoyl)glucosamine -> UMP + Lipid X  (cytosol)

11. UDP-2,3-bis(3-hydroxytetradecanoyl)-beta-D-glucosamine:2,3-bis-(3-, EC 2.4.1.182
   UDP-2,3-bis(3-hydroxytetradecanoyl)glucosamine + Lipid X <-> UDP + Lipid A disaccharide  (cytosol)

12. ATP:2,3,2',3'-tetrakis(3-hydroxytetradecanoyl)-D-glucosaminyl-beta-, EC 2.7.1.130
   ATP + Lipid A disaccharide -> ADP + Lipid IV(A)  (cytosol)

Subsystem: Lipopolysaccharide biosynthesis